Pathway: Porphyrin metabolism - Spiroplasma poulsonii
KEGG pathway spou00860
Organism: Spiroplasma poulsonii (Prokaryotes > Bacteria > Mycoplasmatota > Spiroplasma)
Derived from the reference map by orthology, which does not show that the pathway is active here.
Only part of this genome's gene assignments is listed here.
Class: Metabolism > Metabolism of cofactors and vitamins

Reactions:
- Cob(II)yrinate a,c diamide => Adenosyl cobyrinate a,c diamide. 2 ATP + 2 Cob(II)yrinate a,c diamide + [Reduced NADPH---hemoprotein reductase] <=> 2 Triphosphate + 2 Adenosyl cobyrinate a,c diamide + [Oxidized NADPH---hemoprotein reductase] (R12184, EC 2.5.1.17). Catalysed by cob(I)alamin adenosyltransferase: MNU24_04085.
- Cob(I)yrinate a,c diamide => Adenosyl cobyrinate a,c diamide. Cob(I)yrinate a,c diamide + ATP <=> Adenosyl cobyrinate a,c diamide + Triphosphate (R05220, EC 2.5.1.17). Catalysed by cob(I)alamin adenosyltransferase: MNU24_04085.
- Cob(I)alamin => Cobamide coenzyme. ATP + Cob(I)alamin <=> Triphosphate + Cobamide coenzyme (R01492, EC 2.5.1.17). Catalysed by cob(I)alamin adenosyltransferase: MNU24_04085.
- Cobinamide => Adenosyl cobinamide. ATP + Cobinamide <=> Triphosphate + Adenosyl cobinamide (R07268, EC 2.5.1.17). Catalysed by cob(I)alamin adenosyltransferase: MNU24_04085.
